730.57 (emmamglass/PATHGENN): Pantothenate and CoA biosynthesis
Organism: Pseudactinobacillus ducreyi
9 reactions and 7 genes.
The model file names no subsystems; reactions are grouped by the subsystem or pathway that their identifiers have in BiGG, VMH, KEGG or MetaCyc, so a group may be only a fragment of its pathway.
Gene identifiers with a prefix, such as hdu:HD_0748, appear to be sequence matches in KEGG and can belong to other species.

1. CoA:apo-[acyl-carrier-protein] pantetheinephosphotransferase, EC 2.7.8.-, 2.7.8.7
   CoA + apo-ACP <=> Adenosine 3-5-bisphosphate + ACP  (cytosol)
   Genes: hdu:HD_0748

2. ATP:pantothenate 4'-phosphotransferase, EC 2.7.1.33, 2.7.1.34
   Pantetheine + ATP <=> Phosphopantetheine + ADP + H+  (cytosol)
   Genes: hdu:HD_0056

3. Dephospho-CoA nucleotidohydrolase, EC 3.6.1.9
   H2O + Dephospho-CoA <=> AMP + 2 H+ + Phosphopantetheine  (cytosol)
   Genes: hdu:HD_1468

4. Pantetheine-Phosphate Adenylyltransferase, EC 2.7.7.3
   ATP + Phosphopantetheine => PPi + Dephospho-CoA  (cytosol)
   Genes: hdu:HD_0453

5. Dephospho-Coa Kinase, EC 2.7.1.24
   Dephospho-CoA + ATP => ADP + CoA + H+  (cytosol)
   Genes: hdu:HD_1127 or asu:Asuc_0609

6. ATP:pantothenate 4'-phosphotransferase, EC 2.7.1.33
   PAN + ATP <=> ADP + H+ + 4-phosphopantothenate  (cytosol)
   Genes: hdu:HD_0056

7. (R)-4'-Phosphopantothenate:L-Cysteine Ligase, EC 6.3.2.5
   4-phosphopantothenate + CTP + L-Cysteine => PPi + CMP + 2 H+ + (R)-4'-Phosphopantothenoyl-L-cysteine  (cytosol)
   Genes: hdu:HD_0733

8. N-[(R)-4'-Phosphopantothenoyl]-L-cysteine carboxy-lyase, EC 4.1.1.36
   (R)-4'-Phosphopantothenoyl-L-cysteine + H+ => Phosphopantetheine + CO2  (cytosol)
   Genes: hdu:HD_0733

9. ATP:pantothenate 4'-phosphotransferase, EC 2.7.1.33
   N-Pantothenoylcysteine + ATP <=> ADP + H+ + (R)-4'-Phosphopantothenoyl-L-cysteine  (cytosol)
   Genes: hdu:HD_0056

Genes: hdu:HD_0748, hdu:HD_1127, asu:Asuc_0609, hdu:HD_0733, hdu:HD_1468, hdu:HD_0453, hdu:HD_0056